1-deoxy-D-xylulose 5-phosphate biosynthesis in Thermocrinis ruber

Class: Metabolic intermediate biosynthesis. Proteins placed by automatic annotation (unreviewed entries).

Sub-pathway: 1-deoxy-D-xylulose 5-phosphate from D-glyceraldehyde 3-phosphate and pyruvate
Step 1 of 1: 1-deoxy-D-xylulose-5-phosphate synthase (EC 2.2.1.7). Genes: dxs (THERU_00535, W0DAX2)
  D-glyceraldehyde 3-phosphate + pyruvate + H(+) = 1-deoxy-D-xylulose 5-phosphate + CO2 [RHEA:12605]
